Adenosylcobalamin biosynthesis in Flagellimonas nanhaiensis

Class: Cofactor biosynthesis. Proteins placed by automatic annotation (unreviewed entries).

Sub-pathway: adenosylcobalamin from cob(II)yrinate a,c-diamide
Step 2 of 7: corrinoid adenosyltransferase (EC 2.5.1.17). Genes: DX873_02195 (A0A371JT75)
  2 cob(II)alamin + reduced [electron-transfer flavoprotein] + 2 ATP = 2 adenosylcob(III)alamin + 2 triphosphate + oxidized [electron-transfer flavoprotein] + 3 H(+) [RHEA:28671]
  2 cob(II)yrinate a,c diamide + reduced [electron-transfer flavoprotein] + 2 ATP = 2 adenosylcob(III)yrinate a,c-diamide + 2 triphosphate + oxidized [electron-transfer flavoprotein] + 3 H(+) [RHEA:11528]
